D-alanine biosynthesis in Xanthobacter tagetidis

Class: Amino-acid biosynthesis. Proteins placed by automatic annotation (unreviewed entries).

Sub-pathway: D-alanine from L-alanine
Step 1 of 1: alanine racemase (EC 5.1.1.1). Genes: alr (D9R14_08045, A0A3L7AK30)
  L-alanine = D-alanine [RHEA:20249]
